Organism: Mus musculus (translated from human by orthology)

Regulation collected from pathway and interaction resources:
Foxp3 (Forkhead box protein P3) regulates transcription of [this gene product] [HTRIdb; PMID 20554955]
Binding partners, no direction known: Gabarapl1 [SPIKE; PMID 20562859]; Map1lc3a [SPIKE; PMID 20562859]

Target: Rab3gap2
Identifier: E9QKE4